L-leucine biosynthesis in Lacipirellula parvula

Class: Amino-acid biosynthesis. Proteins placed by automatic annotation (unreviewed entries).

Sub-pathway: L-leucine from 3-methyl-2-oxobutanoate
Step 1 of 4: 2-isopropylmalate synthase (EC 2.3.3.13). Genes: leuA (PLANPX_1726, A0A5K7X5U5)
  3-methyl-2-oxobutanoate + acetyl-CoA + H2O = (2S)-2-isopropylmalate + CoA + H(+) [RHEA:21524]
Step 2 of 4: 3-isopropylmalate dehydratase (EC 4.2.1.33). Genes: leuC (PLANPX_4904, A0A5K7XGX5), leuD (PLANPX_4905, A0A5K7XLD4)
  (2R,3S)-3-isopropylmalate = (2S)-2-isopropylmalate [RHEA:32287]
Step 4 of 4: branched-chain-amino-acid transaminase (EC 2.6.1.42). Genes: ilvE (PLANPX_1762, A0A5K7X6E7)
  L-valine + 2-oxoglutarate = 3-methyl-2-oxobutanoate + L-glutamate [RHEA:24813]
  L-leucine + 2-oxoglutarate = 4-methyl-2-oxopentanoate + L-glutamate [RHEA:18321]
  L-isoleucine + 2-oxoglutarate = (S)-3-methyl-2-oxopentanoate + L-glutamate [RHEA:24801]
